Organism: Alteromonas naphthalenivorans. Proteins placed by automatic annotation (unreviewed entries).

Member: anhydro-N-acetylmuramic acid kinase (EC 2.7.1.170). Genes: anmK (ambt_01615, F5Z9N2)
  1,6-anhydro-N-acetyl-beta-muramate + ATP + H2O = N-acetyl-D-muramate 6-phosphate + ADP + H(+) [RHEA:24952]
Member: N-acetylmuramic acid 6-phosphate etherase (EC 4.2.1.126). Genes: murQ (ambt_15755, F5ZEW1)
  N-acetyl-D-muramate 6-phosphate + H2O = N-acetyl-D-glucosamine 6-phosphate + (R)-lactate [RHEA:26410]

Pathway: 1,6-anhydro-N-acetylmuramate degradation (amino-sugar metabolism) in Alteromonas naphthalenivorans.
